MapMan bin: Protein modification > phosphorylation > TKL protein kinase superfamily > G-Lectin protein kinase families
Species: Oryza sativa Japonica Group
Database: MapMan bin assignment (MapMan store resource 541)
Identifier: 18.4.1.24
Parent bin: Protein modification > phosphorylation > TKL protein kinase superfamily
Child terms with annotated genes: Protein modification > phosphorylation > TKL protein kinase superfamily > G-Lectin protein kinase families > protein kinase (SD-1) (44); Protein modification > phosphorylation > TKL protein kinase superfamily > G-Lectin protein kinase families > protein kinase (SD-2) (44)

Protein modification > phosphorylation > TKL protein kinase superfamily > G-Lectin protein kinase families > protein kinase (SD-1) (44):
LOC107275669, LOC107275678, LOC107275903, LOC107275983, LOC107276012, LOC107276022, LOC112936011, LOC112936134, LOC4324909, LOC4327038, LOC4327060, LOC4334898, LOC4334899, LOC4335214, LOC4335566, LOC4335824, LOC4335826, LOC4335830, LOC4335831, LOC4337108, LOC4337116, LOC4337118, LOC4337119, LOC4337120, LOC4337121,
LOC4337122, LOC4337123, LOC4337915, LOC4337918, LOC4337919, LOC4339237, LOC4342594, LOC4343546, LOC4343549, LOC4347784, LOC4347788, LOC4348360, LOC4351913, LOC9269356, LOC9272270, LOC_Os04g34390, LOC_Os04g34420, LOC_Os09g37780, LOC_Os10g20120

Protein modification > phosphorylation > TKL protein kinase superfamily > G-Lectin protein kinase families > protein kinase (SD-2) (44):
- LOC107275586 (putative receptor protein kinase ZmPK1)
- LOC107275710 (G-type lectin S-receptor-like serine/threonine-protein kinase SD2-5)
- LOC107275789 (putative receptor protein kinase ZmPK1)
- LOC107275983 (G-type lectin S-receptor-like serine/threonine-protein kinase At2g19130)
- LOC107276023 (putative receptor protein kinase ZmPK1)
- LOC107276737 (G-type lectin S-receptor-like serine/threonine-protein kinase At2g19130)
- LOC107276972 (G-type lectin S-receptor-like serine/threonine-protein kinase At2g19130)
- LOC107277300 (putative receptor protein kinase ZmPK1)
- LOC107277432 (putative receptor protein kinase ZmPK1)
- LOC107278048 (putative receptor protein kinase ZmPK1)
- LOC107278461 (putative receptor protein kinase ZmPK1)
- LOC4324885 (putative receptor protein kinase ZmPK1)
- LOC4324909 (G-type lectin S-receptor-like serine/threonine-protein kinase At2g19130)
- LOC4326329 (putative receptor protein kinase ZmPK1)
- LOC4326332 (putative receptor protein kinase ZmPK1)
- LOC4326333 (putative receptor protein kinase ZmPK1)
- LOC4326336 (putative receptor protein kinase ZmPK1)
- LOC4333141 (putative receptor protein kinase ZmPK1)
- LOC4334716 (G-type lectin S-receptor-like serine/threonine-protein kinase At1g34300)
- LOC4334899 (G-type lectin S-receptor-like serine/threonine-protein kinase At2g19130)
- LOC4335421 (G-type lectin S-receptor-like serine/threonine-protein kinase SD2-5)
- LOC4337251 (putative receptor protein kinase ZmPK1)
- LOC4337915 (G-type lectin S-receptor-like serine/threonine-protein kinase At2g19130)
- LOC4337919 (G-type lectin S-receptor-like serine/threonine-protein kinase At2g19130)
- LOC4340233 (putative receptor protein kinase ZmPK1)
- LOC4340238 (putative receptor protein kinase ZmPK1)
- LOC4341092 (G-type lectin S-receptor-like serine/threonine-protein kinase SD2-5)
- LOC4341368 (putative receptor protein kinase ZmPK1)
- LOC4341458 (putative receptor protein kinase ZmPK1)
- LOC4349689 (putative receptor protein kinase ZmPK1)
- LOC4349690 (putative receptor protein kinase ZmPK1)
- LOC4351410 (putative receptor protein kinase ZmPK1)
- LOC4352385 (putative receptor protein kinase ZmPK1)
- LOC9268658 (putative receptor protein kinase ZmPK1)
- LOC9269277 (putative receptor protein kinase ZmPK1)
- LOC9269356 (G-type lectin S-receptor-like serine/threonine-protein kinase At2g19130)
- LOC9269484 (probable receptor-like protein kinase At5g20050)
- LOC9269600 (putative receptor protein kinase ZmPK1)
- LOC_Os01g10710
- LOC_Os04g23720
- LOC_Os04g23760
- LOC_Os06g06920
- LOC_Os06g35850
- LOC_Os12g03640
